Organism: Eucalyptus grandis
Source: MapMan bin assignment (PLAZA 5.0)

Genes assigned to this bin (4):
LOC104433375, LOC104438244, LOC104455738, LOC104456520

MapMan bin: RNA biosynthesis > transcriptional regulation > transcriptional repression > transcriptional co-repressor (AFP/NINJA)
Identifier: 15.5.51.3
Parent bin: RNA biosynthesis > transcriptional regulation > transcriptional repression
